Organism: Marinomonas hwangdonensis. Proteins placed by automatic annotation (unreviewed entries).

Sub-pathway: L-glutamate and succinate from L-arginine
Step 2 of 5: N-succinylarginine dihydrolase (EC 3.5.3.23). Genes: astB (EBI00_00600, A0A3M8Q993)
  N(2)-succinyl-L-arginine + 2 H2O + 2 H(+) = N(2)-succinyl-L-ornithine + 2 NH4(+) + CO2 [RHEA:19533]
Step 4 of 5: succinylglutamate-semialdehyde dehydrogenase (EC 1.2.1.71). Genes: astD (EBI00_00605, A0A3M8Q9B0)
  N-succinyl-L-glutamate 5-semialdehyde + NAD(+) + H2O = N-succinyl-L-glutamate + NADH + 2 H(+) [RHEA:10812]
Step 5 of 5: succinylglutamate desuccinylase (EC 3.5.1.96). Genes: astE (EBI00_13550, A0A3M8PYQ0)
  N-succinyl-L-glutamate + H2O = L-glutamate + succinate [RHEA:15169]

Pathway: L-arginine degradation via AST pathway (amino-acid degradation) in Marinomonas hwangdonensis.
